# Ribosome - Escherichia albertii
KEGG pathway eal03010
Organism: Escherichia albertii (Prokaryotes > Bacteria > Enterobacteria > Escherichia)
Derived from the reference map by orthology, which does not show that the pathway is active here.
Only part of this genome's gene assignments is listed here.
Class: Genetic Information Processing > Translation

Genes
rplA (EAKF1_ch1935c): large subunit ribosomal protein L1 [K02863]
rplJ (EAKF1_ch1934c): large subunit ribosomal protein L10 [K02864]
rplK (EAKF1_ch1936c): large subunit ribosomal protein L11 [K02867]
rplM (EAKF1_ch2715): large subunit ribosomal protein L13 [K02871]
rplN (EAKF1_ch2641): large subunit ribosomal protein L14 [K02874]
rplO (EAKF1_ch2650): large subunit ribosomal protein L15 [K02876]
rplP (EAKF1_ch2638): large subunit ribosomal protein L16 [K02878]
rplQ (EAKF1_ch2657): large subunit ribosomal protein L17 [K02879]
rplR (EAKF1_ch2647): large subunit ribosomal protein L18 [K02881]
rplS (EAKF1_ch3390): large subunit ribosomal protein L19 [K02884]
rplB (EAKF1_ch2634): large subunit ribosomal protein L2 [K02886]
rplT (EAKF1_ch4336): large subunit ribosomal protein L20 [K02887]
rplV (EAKF1_ch2636): large subunit ribosomal protein L22 [K02890]
rplW (EAKF1_ch2633): large subunit ribosomal protein L23 [K02892]
rplX (EAKF1_ch2642): large subunit ribosomal protein L24 [K02895]
EAKF1_ch3805c: 50S ribosomal protein L25 [K02897]
rpmA (EAKF1_ch2754): large subunit ribosomal protein L27 [K02899]
rpmB (EAKF1_ch2305): large subunit ribosomal protein L28 [K02902]
rpmC (EAKF1_ch2639): large subunit ribosomal protein L29 [K02904]
rplC (EAKF1_ch2631): large subunit ribosomal protein L3 [K02906]
rpmD (EAKF1_ch2649): large subunit ribosomal protein L30 [K02907]
rpmE (EAKF1_ch1977c): large subunit ribosomal protein L31 [K02909]
rpmE2 (EAKF1_ch3343c): large subunit ribosomal protein L31 [K02909]
rpmG (EAKF1_ch2306): large subunit ribosomal protein L33 [K02913]
rpmH (EAKF1_ch2230c): large subunit ribosomal protein L34 [K02914]
rpmI (EAKF1_ch4335): large subunit ribosomal protein L35 [K02916]
rplD (EAKF1_ch2632): large subunit ribosomal protein L4 [K02926]
rplE (EAKF1_ch2643): large subunit ribosomal protein L5 [K02931]
rplF (EAKF1_ch2646): large subunit ribosomal protein L6 [K02933]
rplL (EAKF1_ch1933c): large subunit ribosomal protein L7/L12 [K02935]
rplI (EAKF1_ch1626c): large subunit ribosomal protein L9 [K02939]
rpsA (EAKF1_ch0546c): small subunit ribosomal protein S1 [K02945]
rpsJ (EAKF1_ch2630): small subunit ribosomal protein S10 [K02946]
rpsK (EAKF1_ch2654): small subunit ribosomal protein S11 [K02948]
rpsM (EAKF1_ch2653): small subunit ribosomal protein S13 [K02952]
rpsN (EAKF1_ch2644): small subunit ribosomal protein S14 [K02954]
rpsO (EAKF1_ch2771): small subunit ribosomal protein S15 [K02956]
rpsP (EAKF1_ch3387): small subunit ribosomal protein S16 [K02959]
rpsQ (EAKF1_ch2640): small subunit ribosomal protein S17 [K02961]
rpsR (EAKF1_ch1627c): small subunit ribosomal protein S18 [K02963]
rpsS (EAKF1_ch2635): small subunit ribosomal protein S19 [K02965]
rpsB (EAKF1_ch1245c): small subunit ribosomal protein S2 [K02967]
rpsT (EAKF1_ch1401): small subunit ribosomal protein S20 [K02968]
rpsU (EAKF1_ch2863c): small subunit ribosomal protein S21 [K02970]
rpsC (EAKF1_ch2637): small subunit ribosomal protein S3 [K02982]
rpsD (EAKF1_ch2655): small subunit ribosomal protein S4 [K02986]
rpsE (EAKF1_ch2648): small subunit ribosomal protein S5 [K02988]
rpsF (EAKF1_ch1628c): small subunit ribosomal protein S6 [K02990]
rpsG (EAKF1_ch2624): small subunit ribosomal protein S7 [K02992]
rpsH (EAKF1_ch2645): small subunit ribosomal protein S8 [K02994]
rpsI (EAKF1_ch2716): small subunit ribosomal protein S9 [K02996]
